Fluorobenzoate degradation in Pseudomonas faucium
Subsystem of 2740518.4 (emmamglass/ProbioticsAndWomensHealth), a genome-scale metabolic model of Pseudomonas faucium. It holds 13 reactions and 18 genes.
The model file names no subsystems; reactions are grouped by the subsystem or pathway that their identifiers have in BiGG, VMH, KEGG or MetaCyc, so a group may be only a fragment of its pathway.
The model names genes by KEGG entries, such as xba:C7S18_18470. These are probably homologs, not this organism's own genes.

reaction | equation | compartment | EC | gene rule | PMID
rxn07908_c: 5-fluoromuconolactone lactonohydrolase | 5-Fluoromuconolactone + H2O <-> F- + 2 H+ + Maleylacetate | cytosol | 3.1.1.45 | xba:C7S18_18470 or dpg:DESPIGER_0862 or bbd:Belba_2957 or llu:AKJ09_01258 or cyt:cce_3172 or srub:C2R22_03425 | -
rxn07909_c: 4-fluoromuconolactone lactonohydrolase | 4-Fluoromuconolactone + H2O <-> 2 H+ + F- + Maleylacetate | cytosol | 3.1.1.45 | xba:C7S18_18470 or dpg:DESPIGER_0862 or bbd:Belba_2957 or llu:AKJ09_01258 or cyt:cce_3172 or srub:C2R22_03425 | -
rxn07898_c: 4-fluorobenzoate,NADH:oxygen oxidoreductase (1,2-hydroxylating) | 4-Fluorobenzoate + NADH + O2 + H+ <-> 4-Fluorocyclohexadiene-cis,cis-1,2-diol-1-carboxylate + NAD | cytosol | 1.14.12.10 | hoh:Hoch_5279 or ppg:PputGB1_2686 or ppu:PP_3161 or psin:CAK95_27525 or ppw:PputW619_2709 | -
rxn07901_c: 4-Fluorocyclohexadiene-Cis,Cis-1,2-Diol-1-Carboxylate:Nad+Oxidoreductase (Decarboxylating) | NAD + 4-Fluorocyclohexadiene-cis,cis-1,2-diol-1-carboxylate <-> NADH + CO2 + 4-Fluorocatechol | cytosol | 1.3.1.25 | ppun:PP4_25400 | -
rxn07903_c: 4-fluorocatechol:oxygen 1,2-oxidoreductase | 4-Fluorocatechol + O2 <-> 3-Fluoro-cis,cis-muconate + 2 H+ | cytosol | 1.13.11.1 | pput:L483_19275 or ppun:PP4_21190 or ppg:PputGB1_2206 or ppw:PputW619_2703 | -
rxn07900_c: 5-Fluorocyclohexadiene-Cis,Cis-1,2-Diol-1-Carboxylate:Nad+Oxidoreductase (Decarboxylating) | NAD + 5-Fluorocyclohexadiene-cis,cis-1,2-diol-1-carboxylate <-> NADH + CO2 + 4-Fluorocatechol | cytosol | 1.3.1.25 | ppun:PP4_25400 | -
rxn07889_c: 2-fluorobenzoate,NADH:oxygen oxidoreductase (1,2-hydroxylating) | 2-Fluorobenzoate + NADH + O2 + H+ <-> 2-Fluorocyclohexadiene-cis,cis-1,2-diol-1-carboxylate + NAD | cytosol | 1.14.12.10 | hoh:Hoch_5279 or ppg:PputGB1_2686 or ppu:PP_3161 or psin:CAK95_27525 or ppw:PputW619_2709 | -
rxn07896_c: 3-fluorobenzoate,NADH:oxygen oxidoreductase (1,2-hydroxylating) | 3-Fluorobenzoate + NADH + O2 + H+ <-> 3-Fluorocyclohexadiene-cis,cis-1,2-diol-1-carboxylate + NAD | cytosol | 1.14.12.10 | hoh:Hoch_5279 or ppg:PputGB1_2686 or ppu:PP_3161 or psin:CAK95_27525 or ppw:PputW619_2709 | -
rxn07899_c: 3-Fluorocyclohexadiene-Cis,Cis-1,2-Diol-1-Carboxylate:Nad+Oxidoreductase (Decarboxylating) | NAD + 3-Fluorocyclohexadiene-cis,cis-1,2-diol-1-carboxylate <-> 3-Fluorocatechol + NADH + CO2 | cytosol | 1.3.1.25 | ppun:PP4_25400 | -
rxn07902_c: 3-fluorocatechol:oxygen 1,2-oxidoreductase | 3-Fluorocatechol + O2 <-> 2-Fluoro-cis,cis-muconate + 2 H+ | cytosol | 1.13.11.1 | pput:L483_19275 or ppun:PP4_21190 or ppg:PputGB1_2206 or ppw:PputW619_2703 | -
rxn07890_c: 2-fluorobenzoate,NADH:oxygen oxidoreductase (1,2-hydroxylating) | NADH + O2 + H+ + 2-Fluorobenzoate <-> 6-Fluorocyclohexadiene-cis,cis-1,2-diol-1-carboxylate + NAD | cytosol | 1.14.12.10 | hoh:Hoch_5279 or ppg:PputGB1_2686 or ppu:PP_3161 or psin:CAK95_27525 or ppw:PputW619_2709 | -
rxn07897_c: 3-fluorobenzoate,NADH:oxygen oxidoreductase (1,2-hydroxylating) | NADH + O2 + H+ + 3-Fluorobenzoate <-> 5-Fluorocyclohexadiene-cis,cis-1,2-diol-1-carboxylate + NAD | cytosol | 1.14.12.10 | hoh:Hoch_5279 or ppg:PputGB1_2686 or ppu:PP_3161 or psin:CAK95_27525 or ppw:PputW619_2709 | -
rxn07904_c: 4-fluoromuconolactone lyase (decyclizing) | 4-Fluoromuconolactone -> 3-Fluoro-cis,cis-muconate + H+ | cytosol | 5.5.1.1 | ppg:PputGB1_2204 or ppw:PputW619_2705 | -

Genes: xba:C7S18_18470, dpg:DESPIGER_0862, bbd:Belba_2957, llu:AKJ09_01258, cyt:cce_3172, srub:C2R22_03425, hoh:Hoch_5279, ppg:PputGB1_2686, ppu:PP_3161, psin:CAK95_27525, ppw:PputW619_2709, ppg:PputGB1_2204, ppw:PputW619_2705, pput:L483_19275, ppun:PP4_21190, ppg:PputGB1_2206, ppw:PputW619_2703, ppun:PP4_25400